Adenosylcobalamin biosynthesis in Desulfuribacillus alkaliarsenatis

Class: Cofactor biosynthesis. Proteins placed by automatic annotation (unreviewed entries).

Sub-pathway: cob(II)yrinate a,c-diamide from sirohydrochlorin (anaerobic route)
Step 6 of 10: cobalt-precorrin-5B (C(1))-methyltransferase (EC 2.1.1.195). Genes: cbiD (BHF68_13110, A0A1E5G4J1)
  Co-precorrin-5B + S-adenosyl-L-methionine = Co-precorrin-6A + S-adenosyl-L-homocysteine [RHEA:26285]
Step 10 of 10: cobyrinate a,c-diamide synthase (glutamine-hydrolyzing) (EC 6.3.5.11). Genes: cbiA (BHF68_13115, A0A1E5G5N0)
  cob(II)yrinate + 2 L-glutamine + 2 ATP + 2 H2O = cob(II)yrinate a,c diamide + 2 L-glutamate + 2 ADP + 2 phosphate + 2 H(+) [RHEA:26289]

Sub-pathway: adenosylcobalamin from cob(II)yrinate a,c-diamide
Step 5 of 7: adenosylcobinamide-phosphate guanylyltransferase (EC 2.7.7.62); adenosylcobinamide kinase (EC 2.7.1.156). Genes: BHF68_13060 (A0A1E5G4P8)
  adenosylcob(III)inamide phosphate + GTP + H(+) = adenosylcob(III)inamide-GDP + diphosphate [RHEA:22712]
  adenosylcob(III)inamide + GTP = adenosylcob(III)inamide phosphate + GDP + H(+) [RHEA:15765]
  adenosylcob(III)inamide + ATP = adenosylcob(III)inamide phosphate + ADP + H(+) [RHEA:15769]
Step 7 of 7: adenosylcobinamide-GDP ribazoletransferase (EC 2.7.8.26). Genes: cobS (BHF68_13040, A0A1E5G4K6)
  alpha-ribazole 5'-phosphate + adenosylcob(III)inamide-GDP = adenosylcob(III)alamin 5'-phosphate + GMP + H(+) [RHEA:23560]
  alpha-ribazole + adenosylcob(III)inamide-GDP = adenosylcob(III)alamin + GMP + H(+) [RHEA:16049]

Not placed at a step:
Member: threonine-phosphate decarboxylase (EC 4.1.1.81). Genes: BHF68_13030 (A0A1E5G4K3)
  O-phospho-L-threonine + H(+) = (R)-1-aminopropan-2-yl phosphate + CO2 [RHEA:11492]
Other members. Genes: BHF68_13105 (A0A1E5G4H2), BHF68_13095 (A0A1E5G4H5), BHF68_13075 (A0A1E5G4H6), cobD (BHF68_13050, A0A1E5G4H7), BHF68_13065 (A0A1E5G4H9), BHF68_13100 (A0A1E5G4I0), BHF68_13090 (A0A1E5G4N2), BHF68_13080 (A0A1E5G4R1), cobQ (BHF68_13055, A0A1E5G5M2)
